MapMan bin: Phytohormone action > brassinosteroid > perception and signal transduction > transcription factor (BES/BZR)
Species: Fragaria vesca
Database: MapMan bin assignment (PLAZA 5.0)
Identifier: 11.3.2.4
Parent bin: Phytohormone action > brassinosteroid > perception and signal transduction

Genes assigned to this bin (3):
- FvH4_1g14040
- FvH4_2g40170
- FvH4_3g17990
